Organism: Halorubrum kocurii JCM 14978. Proteins placed by automatic annotation (unreviewed entries).

Member: GTP cyclohydrolase IV (EC 3.5.4.39). Genes: mptA (C468_04469, M0P9A0)
  GTP + H2O = 7,8-dihydroneopterin 2',3'-cyclic phosphate + formate + diphosphate + H(+) [RHEA:25860]
Member: beta-ribofuranosylphenol 5'-phosphate synthase (EC 2.4.2.54). Genes: C468_05271 (M0P7T2)
  5-phospho-alpha-D-ribose 1-diphosphate + 4-hydroxybenzoate + H(+) = 4-(beta-D-ribofuranosyl)phenol 5'-phosphate + CO2 + diphosphate [RHEA:48556]

Pathway: 5,6,7,8-tetrahydromethanopterin biosynthesis (cofactor biosynthesis) in Halorubrum kocurii JCM 14978.
